Tetrahydrobiopterin biosynthesis in Operophtera brumata

Class: Cofactor biosynthesis. Proteins placed by automatic annotation (unreviewed entries).

Other members. Genes: OBRU01_02502 (A0A0L7LSC6)
